# Sulfur metabolism - Streptococcus iniae ISNO
KEGG pathway sio00920
Organism: Streptococcus iniae ISNO (Prokaryotes > Bacteria > Bacilli > Streptococcus)
Genes are placed on KEGG's reference pathway by orthology. The organism may not use every step.
Class: Metabolism > Energy metabolism

Cysteine biosynthesis, serine => cysteine (module M00021, complete in this genome):
1) L-Serine => O-Acetyl-L-serine. L-Serine + Acetyl-CoA <=> O-Acetyl-L-serine + CoA (R00586, EC 2.3.1.30). Catalysed by serine O-acetyltransferase: DW64_01510.
2) O-Acetyl-L-serine + Hydrogen sulfide => L-Cysteine. O-Acetyl-L-serine + Hydrogen sulfide <=> L-Cysteine + Acetate (R00897, EC 2.5.1.47). Catalysed by cysteine synthase: DW64_07685.

Further reactions:
- 3'-Phosphoadenylyl sulfate => Adenylyl sulfate. 3'-Phosphoadenylyl sulfate + H2O <=> Adenylyl sulfate + Orthophosphate (R00508, EC 3.1.3.7). Catalysed by bifunctional oligoribonuclease and PAP phosphatase NrnA: DW64_06055.

Modules complete in this genome:
- Cysteine biosynthesis, serine => cysteine (M00021)
